Organism: Homo sapiens
Evidence: text mining, prediction, high-throughput screens or automatic expansion of pathway diagrams; not curated as such by hand

Text-mined or predicted regulation:
- PRKACB (cAMP-dependent protein kinase catalytic subunit beta) acts on [this gene product] [NetworKIN; PMID 17570479]
- PRKCB (Protein kinase C beta type) acts on [this gene product] [NetworKIN; PMID 17570479]
- RPS6KA3 (Ribosomal protein S6 kinase alpha-3) acts on [this gene product] [NetworKIN; PMID 17570479]
- SIX1 (Homeobox protein SIX1) induces transcription of [this gene product] [ExTRI; PMID 12559132]
- Transcription factors without a cited paper, each regulates transcription of [this gene product]: CEBPA, CTCF, FOS, FOXA1, MITF, PRDM14, SOX2, STAT1, TFAP2C [PAZAR, DoRothEA confidence D]; GATA3 [HOCOMOCO, PAZAR, DoRothEA confidence C]; RARA, ZNF766 [ReMap, DoRothEA confidence D]

Target: PTH2R
Identifier: P49190
Protein name: Parathyroid hormone 2 receptor